Organism: Enterococcus faecalis V583. Proteins placed by automatic annotation (unreviewed entries).

Sub-pathway: chorismate from D-erythrose 4-phosphate and phosphoenolpyruvate
Step 4 of 7: shikimate dehydrogenase (NADP(+)) (EC 1.1.1.25); quinate/shikimate dehydrogenase [NAD(P)(+)] (EC 1.1.1.282); quinate/shikimate dehydrogenase (NAD(+)) (EC 1.1.1.24). Genes: aroE (EF_1561, H7C6W0)
  shikimate + NADP(+) = 3-dehydroshikimate + NADPH + H(+) [RHEA:17737]
  L-quinate + NAD(+) = 3-dehydroquinate + NADH + H(+) [RHEA:22364]
  shikimate + NAD(+) = 3-dehydroshikimate + NADH + H(+) [RHEA:17741]

Pathway: chorismate biosynthesis (metabolic intermediate biosynthesis) in Enterococcus faecalis V583.
